DNA replication in Trametes versicolor FP-101664 SS1

Class: Genetic information processing. Proteins placed by automatic annotation (unreviewed entries).

Member: ribonucleoside-diphosphate reductase (EC 1.17.4.1). Genes: TRAVEDRAFT_41085 (R7S8W7)
  a 2'-deoxyribonucleoside 5'-diphosphate + [thioredoxin]-disulfide + H2O = a ribonucleoside 5'-diphosphate + [thioredoxin]-dithiol [RHEA:23252]
